A KEGG organism pathway
Organism: Schistosoma mansoni (Eukaryotes > Animals > other Protostomes > Flatworms)
Projected from a reference pathway through KEGG orthologs, so not all of it need apply to this organism.

[Reactions]
  1D-myo-Inositol 3-phosphate => myo-Inositol. 1D-myo-Inositol 3-phosphate + H2O <=> myo-Inositol + Orthophosphate (R01187, EC 3.1.3.25). Catalysed by myo-inositol-1(or 4)-monophosphatase: Smp_095000.1.
  myo-Inositol + CDP-diacylglycerol => 1-Phosphatidyl-D-myo-inositol. CDP-diacylglycerol + myo-Inositol <=> CMP + 1-Phosphatidyl-D-myo-inositol (R01802, EC 2.7.8.11). Catalysed by CDP-diacylglycerol--inositol 3-phosphatidyltransferase: Smp_132640.
  1-Phosphatidyl-D-myo-inositol => 1,2-Diacyl-sn-glycerol + Inositol 1-phosphate. 1-Phosphatidyl-D-myo-inositol + H2O <=> Inositol 1-phosphate + 1,2-Diacyl-sn-glycerol (R03332, EC 3.1.4.11). Catalysed by phosphatidylinositol phospholipase C, beta: Smp_146330.
  Inositol 1-phosphate => myo-Inositol. Inositol 1-phosphate + H2O <=> myo-Inositol + Orthophosphate (R01185, EC 3.1.3.25). Catalysed by myo-inositol-1(or 4)-monophosphatase: Smp_095000.1.
  1,2-Diacyl-sn-glycerol => Phosphatidate. ATP + 1,2-Diacyl-sn-glycerol <=> ADP + Phosphatidate (R02240, EC 2.7.1.107). Catalysed by diacylglycerol kinase (ATP): Smp_036180, Smp_131190, Smp_163080.
  Phosphatidate => CDP-diacylglycerol. CTP + Phosphatidate <=> Diphosphate + CDP-diacylglycerol (R01799, EC 2.7.7.41). Catalysed by phosphatidate cytidylyltransferase: Smp_144030.
  1-Phosphatidyl-D-myo-inositol => 1-Phosphatidyl-1D-myo-inositol 4-phosphate. ATP + 1-Phosphatidyl-D-myo-inositol <=> ADP + 1-Phosphatidyl-1D-myo-inositol 4-phosphate (R03361, EC 2.7.1.67). Catalysed by phosphatidylinositol 4-kinase A: Smp_150660; phosphatidylinositol 4-kinase type 2: Smp_018460; phosphatidylinositol 4-kinase B: Smp_130340.
  1-Phosphatidyl-1D-myo-inositol 4-phosphate => 1-Phosphatidyl-D-myo-inositol 4,5-bisphosphate. ATP + 1-Phosphatidyl-1D-myo-inositol 4-phosphate <=> ADP + 1-Phosphatidyl-D-myo-inositol 4,5-bisphosphate (R03469, EC 2.7.1.68). Catalysed by 1-phosphatidylinositol-4-phosphate 5-kinase: Smp_124970.
  1-Phosphatidyl-D-myo-inositol 4,5-bisphosphate => D-myo-Inositol 1,4,5-trisphosphate + 1,2-Diacyl-sn-glycerol. 1-Phosphatidyl-D-myo-inositol 4,5-bisphosphate + H2O <=> D-myo-Inositol 1,4,5-trisphosphate + 1,2-Diacyl-sn-glycerol (R03435, EC 3.1.4.11). Catalysed by phosphatidylinositol phospholipase C, beta: Smp_146330.
  1D-myo-Inositol 1,4-bisphosphate => myo-Inositol 4-phosphate. 1D-myo-Inositol 1,3,4-trisphosphate + H2O <=> D-myo-Inositol 3,4-bisphosphate + Orthophosphate (R03427, EC 3.1.3.57). Catalysed by inositol polyphosphate 1-phosphatase: Smp_017520.
  myo-Inositol 4-phosphate => myo-Inositol. myo-Inositol 4-phosphate + H2O <=> myo-Inositol + Orthophosphate (R01186, EC 3.1.3.25). Catalysed by myo-inositol-1(or 4)-monophosphatase: Smp_095000.1.
  D-myo-Inositol 1,4,5-trisphosphate => 1D-myo-Inositol 1,3,4,5-tetrakisphosphate. ATP + D-myo-Inositol 1,4,5-trisphosphate <=> ADP + 1D-myo-Inositol 1,3,4,5-tetrakisphosphate (R03433, EC 2.7.1.127). Catalysed by 1D-myo-inositol-triphosphate 3-kinase: Smp_140840.
  1D-myo-Inositol 1,3,4-trisphosphate => D-myo-Inositol 3,4-bisphosphate. 1D-myo-Inositol 1,4-bisphosphate + H2O <=> myo-Inositol 4-phosphate + Orthophosphate (R03393, EC 3.1.3.57). Catalysed by inositol polyphosphate 1-phosphatase: Smp_017520.
  1D-myo-Inositol 1,3,4-trisphosphate => 1D-myo-Inositol 1,3,4,6-tetrakisphosphate. ATP + 1D-myo-Inositol 1,3,4-trisphosphate <=> ADP + 1D-myo-Inositol 1,3,4,6-tetrakisphosphate (R03429, EC 2.7.1.159). Catalysed by inositol-1,3,4-trisphosphate 5/6-kinase / inositol-tetrakisphosphate 1-kinase: Smp_098320.
  1D-myo-Inositol 1,3,4,6-tetrakisphosphate => 1D-myo-Inositol 1,3,4,5,6-pentakisphosphate. ATP + 1D-myo-Inositol 1,3,4,6-tetrakisphosphate <=> ADP + 1D-myo-Inositol 1,3,4,5,6-pentakisphosphate (R03478, EC 2.7.1.140). Catalysed by inositol-polyphosphate multikinase: Smp_125650, Smp_129310, Smp_013210.
  1D-myo-Inositol 1,3,4,5,6-pentakisphosphate => Phytic acid. Phytic acid + ADP <=> 1D-myo-Inositol 1,3,4,5,6-pentakisphosphate + ATP (R05202, EC 2.7.1.158). Catalysed by inositol-pentakisphosphate 2-kinase: Smp_011960.
  Phytic acid => 1-Diphosinositol pentakisphosphate. ATP + Phytic acid <=> ADP + 1-Diphosinositol pentakisphosphate (R05799, EC 2.7.4.24). Catalysed by inositol-hexakisphosphate/diphosphoinositol-pentakisphosphate 1-kinase: Smp_045860.1.
  5-PP-InsP5 => 1D-myo-Inositol 1,5-bis(diphosphate) 2,3,4,6-tetrakisphosphate. ATP + 5-PP-InsP5 <=> ADP + 1D-myo-Inositol 1,5-bis(diphosphate) 2,3,4,6-tetrakisphosphate (R08964, EC 2.7.4.24). Catalysed by inositol-hexakisphosphate/diphosphoinositol-pentakisphosphate 1-kinase: Smp_045860.1.
  1D-myo-Inositol 1,3,4,5-tetrakisphosphate => 1D-myo-Inositol 1,3,4,5,6-pentakisphosphate. ATP + 1D-myo-Inositol 1,3,4,5-tetrakisphosphate <=> ADP + 1D-myo-Inositol 1,3,4,5,6-pentakisphosphate (R10953, EC 2.7.1.151). Catalysed by inositol-polyphosphate multikinase: Smp_125650, Smp_129310, Smp_013210.
  D-myo-Inositol 1,4,5-trisphosphate => 1D-myo-Inositol 1,4,5,6-tetrakisphosphate. ATP + D-myo-Inositol 1,4,5-trisphosphate <=> ADP + 1D-myo-Inositol 1,4,5,6-tetrakisphosphate (R05800, EC 2.7.1.151). Catalysed by inositol-polyphosphate multikinase: Smp_125650, Smp_129310, Smp_013210.
  1D-myo-Inositol 1,4,5,6-tetrakisphosphate => 1D-myo-Inositol 1,3,4,5,6-pentakisphosphate. ATP + 1D-myo-Inositol 1,4,5,6-tetrakisphosphate <=> ADP + 1D-myo-Inositol 1,3,4,5,6-pentakisphosphate (R05801, EC 2.7.1.151). Catalysed by inositol-polyphosphate multikinase: Smp_125650, Smp_129310, Smp_013210.
  1-Phosphatidyl-D-myo-inositol 4,5-bisphosphate => 1-Phosphatidyl-1D-myo-inositol 4-phosphate. 1-Phosphatidyl-D-myo-inositol 4,5-bisphosphate + H2O <=> 1-Phosphatidyl-1D-myo-inositol 4-phosphate + Orthophosphate (R04404, EC 3.1.3.36). Catalysed by inositol polyphosphate 5-phosphatase INPP5B/F: Smp_156740, Smp_064190; inositol polyphosphate 5-phosphatase INPP5E: Smp_166990; synaptojanin: Smp_159670.
  1-Phosphatidyl-1D-myo-inositol 4-phosphate => 1-Phosphatidyl-1D-myo-inositol 3,4-bisphosphate. ATP + 1-Phosphatidyl-1D-myo-inositol 4-phosphate <=> ADP + 1-Phosphatidyl-1D-myo-inositol 3,4-bisphosphate (R05795, EC 2.7.1.154). Catalysed by phosphatidylinositol-4-phosphate 3-kinase: Smp_172400; phosphoinositide-3-kinase regulatory subunit alpha/beta/delta: Smp_196030.
  1-Phosphatidyl-1D-myo-inositol 3-phosphate => 1-Phosphatidyl-D-myo-inositol. 1-Phosphatidyl-1D-myo-inositol 3-phosphate + H2O <=> 1-Phosphatidyl-D-myo-inositol + Orthophosphate (R03363, EC 3.1.3.67). Catalysed by phosphatidylinositol-3,4,5-trisphosphate 3-phosphatase and dual-specificity protein phosphatase PTEN: Smp_154470.
  1-Phosphatidyl-D-myo-inositol => 1-Phosphatidyl-1D-myo-inositol 3-phosphate. ATP + 1-Phosphatidyl-D-myo-inositol <=> ADP + 1-Phosphatidyl-1D-myo-inositol 3-phosphate (R03362, EC 2.7.1.137, 2.7.1.154). Catalysed by phosphatidylinositol 3-kinase: Smp_128130; phosphatidylinositol-4-phosphate 3-kinase: Smp_172400; phosphoinositide-3-kinase regulatory subunit alpha/beta/delta: Smp_196030.
  1-Phosphatidyl-1D-myo-inositol 3-phosphate => 1-Phosphatidyl-1D-myo-inositol 3,5-bisphosphate. ATP + 1-Phosphatidyl-1D-myo-inositol 3-phosphate <=> ADP + 1-Phosphatidyl-1D-myo-inositol 3,5-bisphosphate (R05802, EC 2.7.1.150). Catalysed by 1-phosphatidylinositol-3-phosphate 5-kinase: Smp_199810.
  1-Phosphatidyl-1D-myo-inositol 3,5-bisphosphate => 1-Phosphatidyl-1D-myo-inositol 5-phosphate. 1-Phosphatidyl-1D-myo-inositol 3,5-bisphosphate + H2O <=> 1-Phosphatidyl-1D-myo-inositol 5-phosphate + Orthophosphate (R10928, EC 3.1.3.95). Catalysed by myotubularin-related protein 1/2: Smp_083540; myotubularin-related protein 3/4: Smp_012970; myotubularin-related protein 6/7/8: Smp_180520; myotubularin-related protein 14: Smp_075440.1.
  1-Phosphatidyl-1D-myo-inositol 5-phosphate => 1-Phosphatidyl-D-myo-inositol 4,5-bisphosphate. ATP + 1-Phosphatidyl-1D-myo-inositol 5-phosphate <=> ADP + 1-Phosphatidyl-D-myo-inositol 4,5-bisphosphate (R05803, EC 2.7.1.149). Catalysed by 1-phosphatidylinositol-5-phosphate 4-kinase: Smp_197280.
  1-Phosphatidyl-D-myo-inositol 4,5-bisphosphate => Phosphatidylinositol-3,4,5-trisphosphate. ATP + 1-Phosphatidyl-D-myo-inositol 4,5-bisphosphate <=> ADP + Phosphatidylinositol-3,4,5-trisphosphate (R04545, EC 2.7.1.153). Catalysed by phosphatidylinositol-4,5-bisphosphate 3-kinase catalytic subunit alpha/beta/delta: Smp_164960; phosphoinositide-3-kinase regulatory subunit alpha/beta/delta: Smp_196030.
  Phosphatidylinositol-3,4,5-trisphosphate => 1-Phosphatidyl-D-myo-inositol 4,5-bisphosphate. Phosphatidylinositol-3,4,5-trisphosphate + H2O <=> 1-Phosphatidyl-D-myo-inositol 4,5-bisphosphate + Orthophosphate (R04513, EC 3.1.3.67). Catalysed by phosphatidylinositol-3,4,5-trisphosphate 3-phosphatase and dual-specificity protein phosphatase PTEN: Smp_154470.
  1-Phosphatidyl-D-myo-inositol 4,5-bisphosphate => 1-Phosphatidyl-1D-myo-inositol 5-phosphate. 1-Phosphatidyl-D-myo-inositol 4,5-bisphosphate + H2O <=> 1-Phosphatidyl-1D-myo-inositol 5-phosphate + Orthophosphate (R08981, EC 3.1.3.78). Catalysed by phosphatidylinositol-4,5-bisphosphate 4-phosphatase: Smp_022540.1.
  Phosphatidylinositol-3,4,5-trisphosphate => 1-Phosphatidyl-1D-myo-inositol 3,4-bisphosphate. Phosphatidylinositol-3,4,5-trisphosphate + H2O <=> 1-Phosphatidyl-1D-myo-inositol 3,4-bisphosphate + Orthophosphate (R09827, EC 3.1.3.36). Catalysed by inositol polyphosphate 5-phosphatase INPP5B/F: Smp_156740, Smp_064190; inositol polyphosphate 5-phosphatase INPP5E: Smp_166990; synaptojanin: Smp_159670.
  1-Phosphatidyl-1D-myo-inositol 4-phosphate => 1,2-Diacyl-sn-glycerol + 1D-myo-Inositol 1,4-bisphosphate. 1-Phosphatidyl-1D-myo-inositol 4-phosphate + H2O <=> 1D-myo-Inositol 1,4-bisphosphate + 1,2-Diacyl-sn-glycerol (R10952, EC 3.1.4.11). Catalysed by phosphatidylinositol phospholipase C, beta: Smp_146330.
  1-Phosphatidyl-1D-myo-inositol 4-phosphate => 1-Phosphatidyl-D-myo-inositol. 1-Phosphatidyl-1D-myo-inositol 4-phosphate + H2O <=> 1-Phosphatidyl-D-myo-inositol + Orthophosphate (R11680, EC 3.1.3.-). Catalysed by phosphatidylinositol 4-phosphatase: Smp_134830, Smp_060420.1.
  1-Phosphatidyl-D-myo-inositol => 1-Phosphatidyl-1D-myo-inositol 5-phosphate. ATP + 1-Phosphatidyl-D-myo-inositol <=> ADP + 1-Phosphatidyl-1D-myo-inositol 5-phosphate (R10951, EC 2.7.1.150). Catalysed by 1-phosphatidylinositol-3-phosphate 5-kinase: Smp_199810.

[Other genes on the map]
  Smp_173550: putative myo inositol monophosphatase [K15759; EC 3.1.3.7]
  Smp_151860: putative inositol 1,4,5-trisphosphate receptor [K04958]
  Smp_176360: protein kinase C, putative [K02677; EC 2.7.11.13]
  Smp_096410.1: putative calmodulin [K02183]
  Smp_032970: putative calmodulin [K02183]
  Smp_033010: similar to 16 kDa calcium-binding protein [K02183]
  Smp_025410: putative calmodulin [K02183]
  Smp_026560.1: putative calmodulin [K02183]
  Smp_160840: putative calmodulin [K02183]
  Smp_134470: hypothetical protein [K02183]
  Smp_018940: putative calmodulin [K02183]

[Compounds on the reference map, across all species]
Calcium cation; myo-Inositol; CDP-diacylglycerol; Phosphatidate; 1,2-Diacyl-sn-glycerol; Inositol 1-phosphate; 1-Phosphatidyl-D-myo-inositol; Phytic acid; 1D-myo-Inositol 1,4-bisphosphate; 1D-myo-Inositol 1,3,4-trisphosphate; D-myo-Inositol 1,4,5-trisphosphate; 1D-myo-Inositol 1,3,4,5-tetrakisphosphate; 1-Phosphatidyl-1D-myo-inositol 4-phosphate; 1D-myo-Inositol 1,3,4,5,6-pentakisphosphate; myo-Inositol 4-phosphate; 1D-myo-Inositol 3-phosphate; D-myo-Inositol 1,3-bisphosphate; D-myo-Inositol 3,4-bisphosphate; 1D-myo-Inositol 1,3,4,6-tetrakisphosphate; 1-Phosphatidyl-1D-myo-inositol 3-phosphate; 1-Phosphatidyl-D-myo-inositol 4,5-bisphosphate; Phosphatidylinositol-3,4,5-trisphosphate; 1-Diphosinositol pentakisphosphate; 5-PP-InsP5; 1-Phosphatidyl-1D-myo-inositol 3,4-bisphosphate; 1D-myo-Inositol 1,4,5,6-tetrakisphosphate; 1-Phosphatidyl-1D-myo-inositol 3,5-bisphosphate; 1-Phosphatidyl-1D-myo-inositol 5-phosphate; 1D-myo-Inositol 1,5-bis(diphosphate) 2,3,4,6-tetrakisphosphate

Name of this pathway: Phosphatidylinositol signaling system - Schistosoma mansoni
KEGG pathway smm04070
Class: Environmental Information Processing > Signal transduction

[Related pathways]
  Endocytosis
